A KEGG organism pathway
Organism: Niabella soli (Prokaryotes > Bacteria > Bacteroidota > Niabella)
Derived from the reference map by orthology, which does not show that the pathway is active here.

Reaction sequence 1 (genes listed for only part of it)
1) GTP => Formamidopyrimidine nucleoside triphosphate. GTP + H2O <=> Formamidopyrimidine nucleoside triphosphate (R00428, EC 3.5.4.16). Catalysed by GTP cyclohydrolase IA: NIASO_03710, NIASO_19235.
2) Formamidopyrimidine nucleoside triphosphate => 2,5-Diaminopyrimidine nucleoside triphosphate. Formamidopyrimidine nucleoside triphosphate + H2O <=> 2,5-Diaminopyrimidine nucleoside triphosphate + Formate (R05046, EC 3.5.4.16). Catalysed by GTP cyclohydrolase IA: NIASO_03710, NIASO_19235.
3) 2,5-Diaminopyrimidine nucleoside triphosphate <=> 2,5-Diamino-6-(5'-triphosphoryl-3',4'-trihydroxy-2'-oxopentyl)-amino-4-oxopyrimidine (R05048, EC 3.5.4.16). Catalysed by GTP cyclohydrolase IA: NIASO_03710, NIASO_19235.
4) 2,5-Diamino-6-(5'-triphosphoryl-3',4'-trihydroxy-2'-oxopentyl)-amino-4-oxopyrimidine => 7,8-Dihydroneopterin 3'-triphosphate. 7,8-Dihydroneopterin 3'-triphosphate + H2O <=> 2,5-Diamino-6-(5'-triphosphoryl-3',4'-trihydroxy-2'-oxopentyl)-amino-4-oxopyrimidine (R04639, EC 3.5.4.16). Catalysed by GTP cyclohydrolase IA: NIASO_03710, NIASO_19235.
5) 7,8-Dihydroneopterin 3'-triphosphate => Dihydroneopterin phosphate. Reaction R04638. No gene is listed for this step.
6) Dihydroneopterin phosphate => 7,8-Dihydroneopterin. Reaction R04621. No gene is listed for this step.
7) 7,8-Dihydroneopterin => 6-(Hydroxymethyl)-7,8-dihydropterin. 7,8-Dihydroneopterin <=> Glycolaldehyde + 6-(Hydroxymethyl)-7,8-dihydropterin (R03504, EC 4.1.2.25). Catalysed by 7,8-dihydroneopterin aldolase/epimerase/oxygenase: NIASO_05535.
8) 6-(Hydroxymethyl)-7,8-dihydropterin => 6-Hydroxymethyl-7,8-dihydropterin diphosphate. ATP + 6-(Hydroxymethyl)-7,8-dihydropterin <=> AMP + 6-Hydroxymethyl-7,8-dihydropterin diphosphate (R03503, EC 2.7.6.3). Catalysed by 2-amino-4-hydroxy-6-hydroxymethyldihydropteridine diphosphokinase: NIASO_20985.
9) From the product of step 7: 6-(Hydroxymethyl)-7,8-dihydropterin => Dihydropteroate. 6-(Hydroxymethyl)-7,8-dihydropterin + 4-Aminobenzoate <=> Dihydropteroate + H2O (R03066, EC 2.5.1.15). Catalysed by dihydropteroate synthase: NIASO_04660.
10) From the product of step 8: 6-Hydroxymethyl-7,8-dihydropterin diphosphate => Dihydropteroate. 6-Hydroxymethyl-7,8-dihydropterin diphosphate + 4-Aminobenzoate <=> Diphosphate + Dihydropteroate (R03067, EC 2.5.1.15). Catalysed by dihydropteroate synthase: NIASO_04660.
11) Dihydropteroate => Dihydrofolate. ATP + Dihydropteroate + L-Glutamate <=> ADP + Orthophosphate + Dihydrofolate (R02237, EC 6.3.2.12, 6.3.2.17). Catalysed by dihydrofolate synthase / folylpolyglutamate synthase: NIASO_04485.
12) Dihydrofolate <=> Tetrahydrofolate. Tetrahydrofolate + NAD+ <=> Dihydrofolate + NADH + H+ (R00936, EC 1.5.1.3). Catalysed by dihydrofolate reductase: NIASO_03750. Alternatively: Tetrahydrofolate + NADP+ <=> Dihydrofolate + NADPH + H+ (R00939, EC 1.5.1.3). Catalysed by dihydrofolate reductase: NIASO_03750.

Reaction sequence 2 (genes listed for only part of it)
1) GTP => Formamidopyrimidine nucleoside triphosphate. Reaction R00428 (NIASO_03710, NIASO_19235), as in step 1 of reaction sequence 1.
2) Formamidopyrimidine nucleoside triphosphate => 2,5-Diaminopyrimidine nucleoside triphosphate. Reaction R05046 (NIASO_03710, NIASO_19235), as in step 2 of reaction sequence 1.
3) 2,5-Diaminopyrimidine nucleoside triphosphate => 2,5-Diamino-6-(5'-triphosphoryl-3',4'-trihydroxy-2'-oxopentyl)-amino-4-oxopyrimidine. Reaction R05048 (NIASO_03710, NIASO_19235), as in step 3 of reaction sequence 1.
4) 2,5-Diamino-6-(5'-triphosphoryl-3',4'-trihydroxy-2'-oxopentyl)-amino-4-oxopyrimidine => 7,8-Dihydroneopterin 3'-triphosphate. Reaction R04639 (NIASO_03710, NIASO_19235), as in step 4 of reaction sequence 1.
5) 7,8-Dihydroneopterin 3'-triphosphate => 6-Carboxy-5,6,7,8-tetrahydropterin. 7,8-Dihydroneopterin 3'-triphosphate + H2O <=> 6-Carboxy-5,6,7,8-tetrahydropterin + Acetaldehyde + Triphosphate (R09959, EC 4.1.2.50). Catalysed by 6-pyruvoyltetrahydropterin/6-carboxytetrahydropterin synthase: NIASO_19240, NIASO_19245.
6) 6-Carboxy-5,6,7,8-tetrahydropterin => 7-Carboxy-7-carbaguanine. 6-Carboxy-5,6,7,8-tetrahydropterin <=> 7-Carboxy-7-carbaguanine + Ammonia (R10002, EC 4.3.99.3). Catalysed by 7-carboxy-7-deazaguanine synthase: NIASO_10685.
7) 7-Carboxy-7-carbaguanine => 7-Cyano-7-carbaguanine. Reaction R09978. No gene is listed for this step.
8) 7-Cyano-7-carbaguanine => 7-Aminomethyl-7-carbaguanine. Reaction R07605. No gene is listed for this step.

Reaction sequence 3 (genes listed for only part of it)
1) GTP => (8S)-3',8-Cyclo-7,8-dihydroguanosine 5'-triphosphate. GTP + S-Adenosyl-L-methionine + Reduced acceptor <=> (8S)-3',8-Cyclo-7,8-dihydroguanosine 5'-triphosphate + 5'-Deoxyadenosine + L-Methionine + Acceptor (R09394, EC 4.1.99.22). Catalysed by GTP 3',8-cyclase: NIASO_16490.
2) (8S)-3',8-Cyclo-7,8-dihydroguanosine 5'-triphosphate => Precursor Z. (8S)-3',8-Cyclo-7,8-dihydroguanosine 5'-triphosphate + H2O <=> Precursor Z + Diphosphate (R11372, EC 4.6.1.17). Catalysed by cyclic pyranopterin monophosphate synthase: NIASO_16455.
3) Precursor Z => Molybdopterin. Precursor Z + 2 Thiocarboxy-[sulfur-carrier protein] <=> Molybdopterin + 2 Sulfur-carrier protein (R09395, EC 2.8.1.12). Catalysed by molybdopterin synthase catalytic subunit: NIASO_16460.
4) Molybdopterin => Adenylated molybdopterin. Reaction R09726. No gene is listed for this step.
5) Adenylated molybdopterin => Molybdoenzyme molybdenum cofactor. Adenylated molybdopterin + Molybdate <=> Molybdoenzyme molybdenum cofactor + AMP + H2O (R09735, EC 2.10.1.1). Catalysed by molybdopterin molybdotransferase: NIASO_16485.

Further reactions
  GTP => 2,5-Diamino-6-(5-phospho-D-ribosylamino)pyrimidin-4(3H)-one. GTP + 4 H2O <=> Formate + 2,5-Diamino-6-(5-phospho-D-ribosylamino)pyrimidin-4(3H)-one + 2 Orthophosphate (R00425, EC 3.5.4.25). Catalysed by 3,4-dihydroxy 2-butanone 4-phosphate synthase / GTP cyclohydrolase II: NIASO_18345.
  7,8-Dihydroneopterin 3'-triphosphate => 6-Pyruvoyltetrahydropterin. 7,8-Dihydroneopterin 3'-triphosphate <=> 6-Pyruvoyltetrahydropterin + Triphosphate (R04286, EC 4.2.3.12). Catalysed by 6-pyruvoyltetrahydropterin/6-carboxytetrahydropterin synthase: NIASO_19240, NIASO_19245.
  7,8-Dihydroneopterin => 7,8-Dihydroxanthopterin. 7,8-Dihydroneopterin + Oxygen <=> 7,8-Dihydroxanthopterin + Formate + Glycolaldehyde (R11037, EC 1.13.11.81). Catalysed by 7,8-dihydroneopterin aldolase/epimerase/oxygenase: NIASO_05535.
  7,8-Dihydroneopterin <=> 7,8-Dihydromonapterin (R11073, EC 5.1.99.8). Catalysed by 7,8-dihydroneopterin aldolase/epimerase/oxygenase: NIASO_05535.
  Dihydrofolate <=> Folate. Dihydrofolate + NAD+ <=> Folate + NADH + H+ (R02235, EC 1.5.1.3). Catalysed by dihydrofolate reductase: NIASO_03750.
  Folate => Tetrahydrofolate. Tetrahydrofolate + 2 NAD+ <=> Folate + 2 NADH + 2 H+ (R00937, EC 1.5.1.3). Catalysed by dihydrofolate reductase: NIASO_03750.
  Tetrahydrofolate <=> THF-L-glutamate. ATP + Tetrahydrofolate + L-Glutamate <=> ADP + Orthophosphate + THF-L-glutamate (R00942, EC 6.3.2.17). Catalysed by dihydrofolate synthase / folylpolyglutamate synthase: NIASO_04485.
  Folate => Tetrahydrofolate. Tetrahydrofolate + 2 NADP+ <=> Folate + 2 NADPH + 2 H+ (R00940, EC 1.5.1.3). Catalysed by dihydrofolate reductase: NIASO_03750.
  Dihydrofolate <=> Folate. Dihydrofolate + NADP+ <=> Folate + NADPH + H+ (R02236, EC 1.5.1.3). Catalysed by dihydrofolate reductase: NIASO_03750.
  Tetrahydrobiopterin => 4a-Hydroxytetrahydrobiopterin. L-Phenylalanine + Tetrahydrobiopterin + Oxygen <=> L-Tyrosine + 4a-Hydroxytetrahydrobiopterin (R07211, EC 1.14.16.1). Catalysed by phenylalanine-4-hydroxylase: NIASO_04770.
  4a-Hydroxytetrahydrobiopterin => Dihydrobiopterin. 4a-Hydroxytetrahydrobiopterin <=> Dihydrobiopterin + H2O (R04734, EC 4.2.1.96). Catalysed by 4a-hydroxytetrahydrobiopterin dehydratase: NIASO_16340.
  7,8-Dihydrobiopterin => Tetrahydrobiopterin. Tetrahydrobiopterin + NADP+ <=> 7,8-Dihydrobiopterin + NADPH + H+ (R11765, EC 1.5.1.3). Catalysed by dihydrofolate reductase: NIASO_03750.
  Molybdoenzyme molybdenum cofactor => Guanylyl molybdenum cofactor. Molybdoenzyme molybdenum cofactor + GTP <=> Guanylyl molybdenum cofactor + Diphosphate (R11581, EC 2.7.7.77). Catalysed by molybdenum cofactor guanylyltransferase: NIASO_16510.
  Chorismate => 4-Amino-4-deoxychorismate. Chorismate + L-Glutamine <=> 4-Amino-4-deoxychorismate + L-Glutamate (R01716, EC 2.6.1.85). Catalysed by para-aminobenzoate synthetase component I: NIASO_08400.
  THF-polyglutamate <=> THF-polyglutamate. ATP + THF-polyglutamate(n) + L-Glutamate <=> ADP + Orthophosphate + THF-polyglutamate(n+1) (R04241, EC 6.3.2.17). Catalysed by dihydrofolate synthase / folylpolyglutamate synthase: NIASO_04485.

This pathway is Folate biosynthesis - Niabella soli.
KEGG pathway nso00790
Class: Metabolism > Metabolism of cofactors and vitamins
